# Alanine, aspartate and glutamate metabolism - Mariniflexile litorale
KEGG pathway mlil00250
Organism: Mariniflexile litorale (Prokaryotes > Bacteria > Bacteroidota > Mariniflexile)
Genes are placed on KEGG's reference pathway by orthology. The organism may not use every step.
Only part of this genome's gene assignments is listed here.
Class: Metabolism > Amino acid metabolism

[Reactions]
  Succinate semialdehyde => Succinate. Succinate semialdehyde + NAD+ + H2O <=> Succinate + NADH + H+ (R00713, EC 1.2.1.16). Catalysed by succinate-semialdehyde dehydrogenase / glutarate-semialdehyde dehydrogenase: QLS71_012340, QLS71_016115, QLS71_016280.
  Succinate semialdehyde => Succinate. Succinate semialdehyde + NADP+ + H2O <=> Succinate + NADPH + H+ (R00714, EC 1.2.1.16, 1.2.1.79). Catalysed by succinate-semialdehyde dehydrogenase / glutarate-semialdehyde dehydrogenase: QLS71_012340, QLS71_016115, QLS71_016280.
  L-Glutamate <=> Ammonia + 2-Oxoglutarate. L-Glutamate + NADP+ + H2O <=> 2-Oxoglutarate + Ammonia + NADPH + H+ (R00248, EC 1.4.1.13, 1.4.1.4). Catalysed by glutamate dehydrogenase (NADP+): gdhA (QLS71_006010); glutamate synthase (NADPH) large chain: gltB (QLS71_008170); glutamate synthase (NADPH) small chain: QLS71_008165.
  L-Glutamine + 2-Oxoglutarate => L-Glutamate. 2 L-Glutamate + NADP+ <=> L-Glutamine + 2-Oxoglutarate + NADPH + H+ (R00114, EC 1.4.1.13). Catalysed by glutamate synthase (NADPH) large chain: gltB; glutamate synthase (NADPH) small chain: QLS71_008165.
  L-Glutamate => L-Glutamine. ATP + L-Glutamate + Ammonia <=> ADP + Orthophosphate + L-Glutamine (R00253, EC 6.3.1.2). Catalysed by glutamine synthetase: QLS71_011180, QLS71_011185.
  L-Glutamine => Ammonia + L-Glutamate. L-Glutamine + H2O <=> L-Glutamate + Ammonia (R00256, EC 6.3.5.5). Catalysed by carbamoyl-phosphate synthase large subunit: carB (QLS71_001980), QLS71_016935; carbamoyl-phosphate synthase small subunit: carA (QLS71_010850).
  L-Glutamine => Carbamoyl phosphate. 2 ATP + L-Glutamine + HCO3- + H2O <=> 2 ADP + Orthophosphate + L-Glutamate + Carbamoyl phosphate (R00575, EC 6.3.5.5). Catalysed by carbamoyl-phosphate synthase large subunit: carB, QLS71_016935; carbamoyl-phosphate synthase small subunit: carA.
  2-Oxoglutaramate => 2-Oxoglutarate. 2-Oxoglutaramate + H2O <=> 2-Oxoglutarate + Ammonia (R00269, EC 3.5.1.3). Catalysed by omega-amidase: QLS71_005340.
  L-Glutamine => D-Glucosamine 6-phosphate. L-Glutamine + D-Fructose 6-phosphate <=> L-Glutamate + D-Glucosamine 6-phosphate (R00768, EC 2.6.1.16). Catalysed by glutamine---fructose-6-phosphate transaminase (isomerizing): glmS (QLS71_005910).
  L-Glutamine => 5-Phosphoribosylamine. 5-Phosphoribosylamine + Diphosphate + L-Glutamate <=> L-Glutamine + 5-Phospho-alpha-D-ribose 1-diphosphate + H2O (R01072, EC 2.4.2.14). Catalysed by amidophosphoribosyltransferase: QLS71_007625.
  (S)-1-Pyrroline-5-carboxylate <=> L-Glutamate. (S)-1-Pyrroline-5-carboxylate + NAD+ + 2 H2O <=> L-Glutamate + NADH + H+ (R00707, EC 1.2.1.88). Catalysed by 1-pyrroline-5-carboxylate dehydrogenase: pruA (QLS71_003995).
  (S)-1-Pyrroline-5-carboxylate <=> L-Glutamate. (S)-1-Pyrroline-5-carboxylate + NADP+ + 2 H2O <=> L-Glutamate + NADPH + H+ (R00708, EC 1.2.1.88). Catalysed by 1-pyrroline-5-carboxylate dehydrogenase: pruA.
  Pyruvate => L-Alanine. L-Alanine + NAD+ + H2O <=> Pyruvate + Ammonia + NADH + H+ (R00396, EC 1.4.1.1). Catalysed by alanine dehydrogenase: ald (QLS71_005370), QLS71_016690.
  2-Oxosuccinamate => Oxaloacetate. 2-Oxosuccinamate + H2O <=> Oxaloacetate + Ammonia (R00348, EC 3.5.1.3). Catalysed by omega-amidase: QLS71_005340.
  L-Aspartate <=> Oxaloacetate. L-Aspartate + 2-Oxoglutarate <=> Oxaloacetate + L-Glutamate (R00355, EC 2.6.1.1). Catalysed by aspartate aminotransferase: QLS71_003620, QLS71_003975.
  L-Aspartate => Oxaloacetate. L-Aspartate + H2O + Oxygen <=> Oxaloacetate + Ammonia + Hydrogen peroxide (R00357, EC 1.4.3.16). Catalysed by L-aspartate oxidase: nadB (QLS71_008215).
  L-Asparagine => L-Aspartate. L-Asparagine + H2O <=> L-Aspartate + Ammonia (R00485, EC 3.5.1.1). Catalysed by L-asparaginase: QLS71_008600.
  L-Aspartate => N6-(1,2-Dicarboxyethyl)-AMP. GTP + IMP + L-Aspartate <=> GDP + Orthophosphate + N6-(1,2-Dicarboxyethyl)-AMP (R01135, EC 6.3.4.4). Catalysed by adenylosuccinate synthase: QLS71_013570.
  N6-(1,2-Dicarboxyethyl)-AMP => Fumarate. N6-(1,2-Dicarboxyethyl)-AMP <=> Fumarate + AMP (R01083, EC 4.3.2.2). Catalysed by adenylosuccinate lyase: purB (QLS71_011385).
  L-Aspartate => N-Carbamoyl-L-aspartate. Carbamoyl phosphate + L-Aspartate <=> Orthophosphate + N-Carbamoyl-L-aspartate (R01397, EC 2.1.3.2). Catalysed by aspartate carbamoyltransferase catalytic subunit: QLS71_015765.
  L-Aspartate => N-(L-Arginino)succinate. ATP + L-Citrulline + L-Aspartate <=> AMP + Diphosphate + N-(L-Arginino)succinate (R01954, EC 6.3.4.5). Catalysed by argininosuccinate synthase: QLS71_004655.
  N-(L-Arginino)succinate => Fumarate. N-(L-Arginino)succinate <=> Fumarate + L-Arginine (R01086, EC 4.3.2.1). Catalysed by argininosuccinate lyase: argH (QLS71_004610).
